Organism: Buteo japonicus. Proteins placed by automatic annotation (unreviewed entries).

Member: alpha-1,3-mannosyl-glycoprotein 2-beta-N-acetylglucosaminyltransferase (EC 2.4.1.101). Genes: ENSBJAG00000001231.1 (A0A8B9YYN1)
  N(4)-(alpha-D-Man-(1->3)-[alpha-D-Man-(1->3)-[alpha-D-Man-(1->6)]-alpha-D-Man-(1->6)]-beta-D-Man-(1->4)-beta-D-GlcNAc-(1->4)-beta-D-GlcNAc)-L-asparaginyl-[protein] (N-glucan mannose isomer 5A1,2) + UDP-N-acetyl-alpha-D-glucosamine = N(4)-{beta-D-GlcNAc-(1->2)-alpha-D-Man-(1->3)-[alpha-D-Man-(1->3)-[alpha-D-Man-(1->6)]-alpha-D-Man-(1->6)]-beta-D-Man-(1->4)-beta-D-GlcNAc-(1->4)-beta-D-GlcNAc}-L-asparaginyl-[protein] + UDP + H(+) [RHEA:11456]
Member: alpha-1,6-mannosyl-glycoprotein 2-beta-N-acetylglucosaminyltransferase (EC 2.4.1.143). Genes: ENSBJAG00000008472.1 (A0A8C0B6Q5)
  an N(4)-{beta-D-GlcNAc-(1->2)-alpha-D-Man-(1->3)-[alpha-D-Man-(1->6)]-beta-D-Man-(1->4)-beta-D-GlcNAc-(1->4)-beta-D-GlcNAc}-L-asparaginyl-[protein] + UDP-N-acetyl-alpha-D-glucosamine = N(4)-{beta-D-GlcNAc-(1->2)-alpha-D-Man-(1->3)-[beta-D-GlcNAc-(1->2)-alpha-D-Man-(1->6)]-beta-D-Man-(1->4)-beta-D-GlcNAc-(1->4)-beta-D-GlcNAc}-L-asparaginyl-[protein] + UDP + H(+) [RHEA:12941]
Member: glycoprotein 6-alpha-L-fucosyltransferase (EC 2.4.1.68). Genes: ENSBJAG00000014944.1 (A0A8C0BVK0)
  N(4)-{beta-D-GlcNAc-(1->2)-alpha-D-Man-(1->3)-[beta-D-GlcNAc-(1->2)-alpha-D-Man-(1->6)]-beta-D-Man-(1->4)-beta-D-GlcNAc-(1->4)-beta-D-GlcNAc}-L-asparaginyl-[protein] + GDP-beta-L-fucose = an N(4)-{beta-D-GlcNAc-(1->2)-alpha-D-Man-(1->3)-[beta-D-GlcNAc-(1->2)-alpha-D-Man-(1->6)]-beta-D-Man-(1->4)-beta-D-GlcNAc-(1->4)-[alpha-L-Fuc-(1->6)]-beta-D-GlcNAc}-L-asparaginyl-[protein] + GDP + H(+) [RHEA:12985]
Member: UDP-N-acetylglucosamine--dolichyl-phosphate N-acetylglucosaminephosphotransferase (EC 2.7.8.15). Genes: ENSBJAG00000009684.1 (A0A8C0BBE7)
  a di-trans,poly-cis-dolichyl phosphate + UDP-N-acetyl-alpha-D-glucosamine = an N-acetyl-alpha-D-glucosaminyl-diphospho-di-trans,poly-cis-dolichol + UMP [RHEA:13289]
Member: dolichyldiphosphatase (EC 3.6.1.43). Genes: ENSBJAG00000008970.1 (A0A8C0B9M4)
  a di-trans,poly-cis-dolichyl diphosphate + H2O = a di-trans,poly-cis-dolichyl phosphate + phosphate + H(+) [RHEA:14385]
Member: N-acetylgalactosaminide beta-1,3-galactosyltransferase (EC 2.4.1.122). Genes: ENSBJAG00000007228.1 (A0A8C0B2G3), ENSBJAG00000011879.1 (A0A8C0BJQ4)
  an N-acetyl-alpha-D-galactosaminyl derivative + UDP-alpha-D-galactose = a beta-D-galactosyl-(1->3)-N-acetyl-alpha-D-galactosaminyl derivative + UDP + H(+) [RHEA:15621]
Member: alpha-1,6-mannosyl-glycoprotein 6-beta-N-acetylglucosaminyltransferase (EC 2.4.1.155). Genes: ENSBJAG00000005421.1 (A0A8C0AVL8), ENSBJAG00000014206.1 (A0A8C0BV16)
  N(4)-{beta-D-GlcNAc-(1->2)-[beta-D-GlcNAc-(1->4)]-alpha-D-Man-(1->3)-[beta-D-GlcNAc-(1->2)-alpha-D-Man-(1->6)]-beta-D-Man-(1->4)-beta-D-GlcNAc-(1->4)-beta-D-GlcNAc}-L-asparaginyl-[protein] + UDP-N-acetyl-alpha-D-glucosamine = N(4)-{beta-D-GlcNAc-(1->2)-[beta-D-GlcNAc-(1->4)]-alpha-D-Man-(1->3)-[beta-D-GlcNAc-(1->2)-[beta-D-GlcNAc-(1->6)]-alpha-D-Man-(1->6)]-beta-D-Man-(1->4)-beta-D-GlcNAc-(1->4)-beta-D-GlcNAc}-L-asparaginyl-[protein] + UDP + H(+) [RHEA:16921]
Member: dolichyl-phosphate-mannose--protein mannosyltransferase (EC 2.4.1.109). Genes: ENSBJAG00000006266.1 (A0A8C0AYK9), ENSBJAG00000009503.1 (A0A8C0HLZ3)
  a di-trans,poly-cis-dolichyl beta-D-mannosyl phosphate + L-seryl-[protein] = 3-O-(alpha-D-mannosyl)-L-seryl-[protein] + a di-trans,poly-cis-dolichyl phosphate + H(+) [RHEA:17377]
  a di-trans,poly-cis-dolichyl beta-D-mannosyl phosphate + L-threonyl-[protein] = 3-O-(alpha-D-mannosyl)-L-threonyl-[protein] + a di-trans,poly-cis-dolichyl phosphate + H(+) [RHEA:53396]
Member: N-acetyllactosamine synthase (EC 2.4.1.90). Genes: ENSBJAG00000006100.1 (A0A8C0AY68), ENSBJAG00000009931.1 (A0A8C0BDE9), ENSBJAG00000013559.1 (A0A8C0BQT0)
  N-acetyl-D-glucosamine + UDP-alpha-D-galactose = beta-D-galactosyl-(1->4)-N-acetyl-D-glucosamine + UDP + H(+) [RHEA:17745]
Member: N-acetyllactosamine synthase (EC 2.4.1.90); neolactotriaosylceramide beta-1,4-galactosyltransferase (EC 2.4.1.275); beta-N-acetylglucosaminylglycopeptide beta-1,4-galactosyltransferase (EC 2.4.1.38). Genes: ENSBJAG00000004918.1 (A0A8C0ATM2)
  N-acetyl-D-glucosamine + UDP-alpha-D-galactose = beta-D-galactosyl-(1->4)-N-acetyl-D-glucosamine + UDP + H(+) [RHEA:17745]
  a beta-D-GlcNAc-(1->3)-beta-D-Gal-(1->4)-beta-D-Glc-(1<->1)-Cer(d18:1(4E)) + UDP-alpha-D-galactose = a neolactoside nLc4Cer(d18:1(4E)) + UDP + H(+) [RHEA:31499]
  an N-acetyl-beta-D-glucosaminyl derivative + UDP-alpha-D-galactose = a beta-D-galactosyl-(1->4)-N-acetyl-beta-D-glucosaminyl derivative + UDP + H(+) [RHEA:22932]
  a neolactoside IV(3)-beta-GlcNAc-nLc4Cer + UDP-alpha-D-galactose = a neolactoside nLc6Cer + UDP + H(+) [RHEA:62548]
  a beta-D-glucosylceramide + UDP-alpha-D-galactose = a beta-D-galactosyl-(1->4)-beta-D-glucosyl-(1<->1)-ceramide + UDP + H(+) [RHEA:62552]
Member: dolichyl-phosphate beta-D-mannosyltransferase (EC 2.4.1.83). Genes: ENSBJAG00000008505.1 (A0A8C0B6X9)
  a di-trans,poly-cis-dolichyl phosphate + GDP-alpha-D-mannose = a di-trans,poly-cis-dolichyl beta-D-mannosyl phosphate + GDP [RHEA:21184]
Member: dolichyl-diphosphooligosaccharide--protein glycotransferase (EC 2.4.99.18). Genes: ENSBJAG00000006075.1 (A0A8C0AY23), ENSBJAG00000006230.1 (A0A8C0AYJ6)
  a di-trans,poly-cis-dolichyl diphosphooligosaccharide + L-asparaginyl-[protein] = N(4)-(oligosaccharide-(1->4)-N-acetyl-beta-D-glucosaminyl-(1->4)-N-acetyl-beta-D-glucosaminyl)-L-asparaginyl-[protein] + a di-trans,poly-cis-dolichyl diphosphate + H(+) [RHEA:22980]
Member: galactosylgalactosylxylosylprotein 3-beta-glucuronosyltransferase (EC 2.4.1.135). Genes: ENSBJAG00000003029.1 (A0A8B9ZA90), ENSBJAG00000006103.1 (A0A8C0AXZ4), ENSBJAG00000015608.1 (A0A8C0BZD8)
  3-O-(beta-D-galactosyl-(1->3)-beta-D-galactosyl-(1->4)-beta-D-xylosyl)-L-seryl-[protein] + UDP-alpha-D-glucuronate = 3-O-(beta-D-GlcA-(1->3)-beta-D-Gal-(1->3)-beta-D-Gal-(1->4)-beta-D-Xyl)-L-seryl-[protein] + UDP + H(+) [RHEA:24168]
Member: GDP-Man:Man2GlcNAc2-PP-dolichol alpha-1,6-mannosyltransferase (EC 2.4.1.257); GDP-Man:Man1GlcNAc2-PP-dolichol alpha-1,3-mannosyltransferase (EC 2.4.1.132). Genes: ENSBJAG00000013807.1 (A0A8C0BS77)
  an alpha-D-Man-(1->3)-beta-D-Man-(1->4)-beta-D-GlcNAc-(1->4)-alpha-D-GlcNAc-diphospho-di-trans,poly-cis-dolichol + GDP-alpha-D-mannose = an alpha-D-Man-(1->3)-[alpha-D-Man-(1->6)]-beta-D-Man-(1->4)-beta-D-GlcNAc-(1->4)-alpha-D-GlcNAc-diphospho-di-trans,poly-cis-dolichol + GDP + H(+) [RHEA:29519]
  a beta-D-Man-(1->4)-beta-D-GlcNAc-(1->4)-alpha-D-GlcNAc-diphospho-di-trans,poly-cis-dolichol + GDP-alpha-D-mannose = an alpha-D-Man-(1->3)-beta-D-Man-(1->4)-beta-D-GlcNAc-(1->4)-alpha-D-GlcNAc-diphospho-di-trans,poly-cis-dolichol + GDP + H(+) [RHEA:29515]
Member: GDP-Man:Man3GlcNAc2-PP-dolichol alpha-1,2-mannosyltransferase (EC 2.4.1.131). Genes: ENSBJAG00000007174.1 (A0A8C0HKE9)
  an alpha-D-Man-(1->3)-[alpha-D-Man-(1->6)]-beta-D-Man-(1->4)-beta-D-GlcNAc-(1->4)-alpha-D-GlcNAc-diphospho-di-trans,poly-cis-dolichol + 2 GDP-alpha-D-mannose = an alpha-D-Man-(1->2)-alpha-D-Man-(1->2)-alpha-D-Man-(1->3)-[alpha-D-Man-(1->6)]-beta-D-Man-(1->4)-beta-D-GlcNAc-(1->4)-alpha-D-GlcNAc-diphospho-di-trans,poly-cis-dolichol + 2 GDP + 2 H(+) [RHEA:29523]
Member: dolichyl-P-Man:Man5GlcNAc2-PP-dolichol alpha-1,3-mannosyltransferase (EC 2.4.1.258). Genes: ENSBJAG00000011522.1 (A0A8C0BID5)
  an alpha-D-Man-(1->2)-alpha-D-Man-(1->2)-alpha-D-Man-(1->3)-[alpha-D-Man-(1->6)]-beta-D-Man-(1->4)-beta-D-GlcNAc-(1->4)-alpha-D-GlcNAc-diphospho-di-trans,poly-cis-dolichol + a di-trans,poly-cis-dolichyl beta-D-mannosyl phosphate = an alpha-D-Man-(1->2)-alpha-D-Man-(1->2)-alpha-D-Man-(1->3)-[alpha-D-Man-(1->3)-alpha-D-Man-(1->6)]-beta-D-Man-(1->4)-beta-D-GlcNAc-(1->4)-alpha-D-GlcNAc-diphospho-di-trans,poly-cis-dolichol + a di-trans,poly-cis-dolichyl phosphate + H(+) [RHEA:29527]
Member: dolichyl-P-Man:Man7GlcNAc2-PP-dolichol alpha-1,6-mannosyltransferase (EC 2.4.1.260). Genes: ENSBJAG00000015603.1 (A0A8C0HRJ4)
  an alpha-D-Man-(1->2)-alpha-D-Man-(1->2)-alpha-D-Man-(1->3)-[alpha-D-Man-(1->2)-alpha-D-Man-(1->3)-alpha-D-Man-(1->6)]-beta-D-Man-(1->4)-beta-D-GlcNAc-(1->4)-alpha-D-GlcNAc-diphospho-di-trans,poly-cis-dolichol + a di-trans,poly-cis-dolichyl beta-D-mannosyl phosphate = an alpha-D-Man-(1->2)-alpha-D-Man-(1->2)-alpha-D-Man-(1->3)-[alpha-D-Man-(1->2)-alpha-D-Man-(1->3)-[alpha-D-Man-(1->6)]-alpha-D-Man-(1->6)]-beta-D-Man-(1->4)-beta-D-GlcNAc-(1->4)-alpha-D-GlcNAc-diphospho-di-trans,poly-cis-dolichol + a di-trans,poly-cis-dolichyl phosphate + H(+) [RHEA:29535]
Member: dolichyl-P-Glc:Man9GlcNAc2-PP-dolichol alpha-1,3-glucosyltransferase (EC 2.4.1.267). Genes: ENSBJAG00000016238.1 (A0A8C0C1Z0)
  an alpha-D-Man-(1->2)-alpha-D-Man-(1->2)-alpha-D-Man-(1->3)-[alpha-D-Man-(1->2)-alpha-D-Man-(1->3)-[alpha-D-Man-(1->2)-alpha-D-Man-(1->6)]-alpha-D-Man-(1->6)]-beta-D-Man-(1->4)-beta-D-GlcNAc-(1->4)-alpha-D-GlcNAc-diphospho-di-trans,poly-cis-dolichol + a di-trans,poly-cis-dolichyl beta-D-glucosyl phosphate = an alpha-D-Glc-(1->3)-alpha-D-Man-(1->2)-alpha-D-Man-(1->2)-alpha-D-Man-(1->3)-[alpha-D-Man-(1->2)-alpha-D-Man-(1->3)-[alpha-D-Man-(1->2)-alpha-D-Man-(1->6)]-alpha-D-Man-(1->6)]-beta-D-Man-(1->4)-beta-D-GlcNAc-(1->4)-alpha-D-GlcNAc-diphospho-di-trans,poly-cis-dolichol + a di-trans,poly-cis-dolichyl phosphate + H(+) [RHEA:30635]
Member: glucosylceramide beta-1,4-galactosyltransferase (EC 2.4.1.274). Genes: ENSBJAG00000008450.1 (A0A8C0B6R8), ENSBJAG00000014099.1 (A0A8C0BU43)
  a beta-D-glucosyl-(1<->1')-N-acylsphing-4-enine + UDP-alpha-D-galactose = a beta-D-Gal-(1->4)-beta-D-Glc-(1<->1)-Cer(d18:1(4E)) + UDP + H(+) [RHEA:31495]
Member: protein O-mannose beta-1,4-N-acetylglucosaminyltransferase (EC 2.4.1.312). Genes: ENSBJAG00000005630.1 (A0A8C0HI78)
  3-O-(alpha-D-mannosyl)-L-threonyl-[protein] + UDP-N-acetyl-alpha-D-glucosamine = 3-O-(N-acetyl-beta-D-glucosaminyl-(1->4)-alpha-D-mannosyl)-L-threonyl-[protein] + UDP + H(+) [RHEA:37663]
Member: polypeptide N-acetylgalactosaminyltransferase (EC 2.4.1.41). Genes: ENSBJAG00000001943.1 (A0A8B9Z304), ENSBJAG00000004123.1 (A0A8C0AQP4), ENSBJAG00000006110.1 (A0A8C0AZH9), ENSBJAG00000006694.1 (A0A8C0B0I6), ENSBJAG00000007368.1 (A0A8C0B2L7), ENSBJAG00000010321.1 (A0A8C0BDT2), ENSBJAG00000007410.1 (A0A8C0HK34)
  L-threonyl-[protein] + UDP-N-acetyl-alpha-D-galactosamine = a 3-O-[N-acetyl-alpha-D-galactosaminyl]-L-threonyl-[protein] + UDP + H(+) [RHEA:52424]
  L-seryl-[protein] + UDP-N-acetyl-alpha-D-galactosamine = a 3-O-[N-acetyl-alpha-D-galactosaminyl]-L-seryl-[protein] + UDP + H(+) [RHEA:23956]
Member: dolichyl-phosphate-mannose--protein mannosyltransferase (EC 2.4.1.109). Genes: ENSBJAG00000009503.1 (A0A8C0BBG7)
  a di-trans,poly-cis-dolichyl beta-D-mannosyl phosphate + L-threonyl-[protein] = 3-O-(alpha-D-mannosyl)-L-threonyl-[protein] + a di-trans,poly-cis-dolichyl phosphate + H(+) [RHEA:53396]
  a di-trans,poly-cis-dolichyl beta-D-mannosyl phosphate + L-seryl-[protein] = 3-O-(alpha-D-mannosyl)-L-seryl-[protein] + a di-trans,poly-cis-dolichyl phosphate + H(+) [RHEA:17377]
Member: D-ribitol-5-phosphate cytidylyltransferase (EC 2.7.7.40). Genes: ENSBJAG00000008352.1 (A0A8C0B6H9)
  D-ribulose 5-phosphate + CTP + H(+) = CDP-D-ribulose + diphosphate [RHEA:53612]
  D-ribitol 5-phosphate + CTP + H(+) = CDP-L-ribitol + diphosphate [RHEA:12456]
  D-ribose 5-phosphate + CTP + H(+) = CDP-D-ribose + diphosphate [RHEA:53872]
Member: D-ribitol-5-phosphate cytidylyltransferase (EC 2.7.7.40). Genes: ENSBJAG00000008352.1 (A0A8C0B6T1)
  D-ribose 5-phosphate + CTP + H(+) = CDP-D-ribose + diphosphate [RHEA:53872]
  D-ribitol 5-phosphate + CTP + H(+) = CDP-L-ribitol + diphosphate [RHEA:12456]
  D-ribulose 5-phosphate + CTP + H(+) = CDP-D-ribulose + diphosphate [RHEA:53612]
Member. Genes: ENSBJAG00000002092.1 (A0A8B9Z3E0)
  3-O-(alpha-D-mannosyl)-L-threonyl-[protein] + UDP-N-acetyl-alpha-D-glucosamine = 3-O-(N-acetyl-beta-D-glucosaminyl-(1->2)-alpha-D-mannosyl)-L-threonyl-[protein] + UDP + H(+) [RHEA:54128]
Member. Genes: ENSBJAG00000001012.1 (A0A8B9Z1L5)
  an N-acetyl-alpha-neuraminyl-(2->3)-beta-D-galactosyl-(1->4)-N-acetyl-beta-D-glucosaminyl derivative + GDP-beta-L-fucose = an alpha-Neu5Ac-(2->3)-beta-D-Gal-(1->4)-[alpha-L-Fuc-(1->3)]-beta-D-GlcNAc derivative + GDP + H(+) [RHEA:56076]
Member: 4-galactosyl-N-acetylglucosaminide 3-alpha-L-fucosyltransferase (EC 2.4.1.152); 3-galactosyl-N-acetylglucosaminide 4-alpha-L-fucosyltransferase (EC 2.4.1.65). Genes: ENSBJAG00000003551.1 (A0A8B9ZB74)
  an N-acetyl-alpha-neuraminyl-(2->3)-beta-D-galactosyl-(1->4)-N-acetyl-beta-D-glucosaminyl derivative + GDP-beta-L-fucose = an alpha-Neu5Ac-(2->3)-beta-D-Gal-(1->4)-[alpha-L-Fuc-(1->3)]-beta-D-GlcNAc derivative + GDP + H(+) [RHEA:56076]
  a beta-D-galactosyl-(1->4)-N-acetyl-beta-D-glucosaminyl derivative + GDP-beta-L-fucose = a beta-D-galactosyl-(1->4)-[alpha-L-fucosyl-(1->3)]-N-acetyl-beta-D-glucosaminyl derivative + GDP + H(+) [RHEA:14257]
  an alpha-Neu5Ac-(2->3)-beta-D-Gal-(1->4)-beta-D-GlcNAc-(1->3)-beta-D-Gal-(1->4)-[alpha-L-Fuc-(1->3)]-beta-D-GlcNAc derivative + GDP-beta-L-fucose = an alpha-Neu5Ac-(2->3)-beta-D-Gal-(1->4)-[alpha-L-Fuc-(1->3)]-beta-D-GlcNAc-(1->3)-beta-D-Gal-(1->4)-[alpha-L-Fuc-(1->3)]-beta-D-GlcNAc derivative + GDP + H(+) [RHEA:52864]
  beta-D-galactosyl-(1->4)-N-acetyl-D-glucosamine + GDP-beta-L-fucose = beta-D-galactosyl-(1->4)-[alpha-L-fucosyl-(1->3)]-N-acetyl-D-glucosamine + GDP + H(+) [RHEA:62824]
  a beta-D-galactosyl-(1->3)-N-acetyl-beta-D-glucosaminyl derivative + GDP-beta-L-fucose = a beta-D-galactosyl-(1->3)-[alpha-L-fucosyl-(1->4)]-N-acetyl-beta-D-glucosaminyl derivative + GDP + H(+) [RHEA:23628]
  an alpha-Neu5Ac-(2->3)-beta-D-Gal-(1->3)-D-GlcNAc derivative + GDP-beta-L-fucose = an alpha-Neu5Ac-(2->3)-beta-D-Gal-(1->3)-[alpha-L-Fuc-(1->4)]-beta-D-GlcNAc derivative + GDP + H(+) [RHEA:62904]
Member: 4-galactosyl-N-acetylglucosaminide 3-alpha-L-fucosyltransferase (EC 2.4.1.152). Genes: ENSBJAG00000009719.1 (A0A8C0BBV4)
  an N-acetyl-alpha-neuraminyl-(2->3)-beta-D-galactosyl-(1->4)-N-acetyl-beta-D-glucosaminyl derivative + GDP-beta-L-fucose = an alpha-Neu5Ac-(2->3)-beta-D-Gal-(1->4)-[alpha-L-Fuc-(1->3)]-beta-D-GlcNAc derivative + GDP + H(+) [RHEA:56076]
  a beta-D-galactosyl-(1->4)-N-acetyl-beta-D-glucosaminyl derivative + GDP-beta-L-fucose = a beta-D-galactosyl-(1->4)-[alpha-L-fucosyl-(1->3)]-N-acetyl-beta-D-glucosaminyl derivative + GDP + H(+) [RHEA:14257]
  an alpha-Neu5Ac-(2->3)-beta-D-Gal-(1->4)-beta-D-GlcNAc-(1->3)-beta-D-Gal-(1->4)-beta-D-GlcNAc derivative + GDP-beta-L-fucose = an alpha-Neu5Ac-(2->3)-beta-D-Gal-(1->4)-beta-D-GlcNAc-(1->3)-beta-D-Gal-(1->4)-[alpha-L-Fuc-(1->3)]-beta-D-GlcNAc derivative + GDP + H(+) [RHEA:68044]
  a neolactoside nLc4Cer + GDP-beta-L-fucose = a neolactoside III(3)-alpha-Fuc-nLc4Cer + GDP + H(+) [RHEA:48376]
  alpha-D-galactosyl-(1->3)-beta-D-galactosyl-(1->4)-N-acetyl-beta-D-glucosaminyl-(1->3)-beta-D-galactosyl-(1->4)-beta-D-glucosyl-(1<->1')-ceramide + GDP-beta-L-fucose = a neolactoside IV(3)-alpha-Gal,III(3)-alpha-Fuc-nLc4Cer + GDP + H(+) [RHEA:48380]
  alpha-N-glycoloylneuraminosyl-(2->3)-beta-D-galactosyl-(1->4)-N-acetyl-beta-D-glucosaminyl-(1->3)-beta-D-galactosyl-(1->4)-N-acetyl-beta-D-glucosaminyl-(1->3)-beta-D-galactosyl-(1->4)-beta-D-glucosyl-(1<->1')-ceramide + GDP-beta-L-fucose = alpha-N-glycoloylneuraminosyl-(2->3)-beta-D-galactosyl-(1->4)-N-acetyl-beta-D-glucosaminyl-(1->3)-beta-D-galactosyl-(1->4)-[alpha-L-fucosyl-(1->3)]-N-acetyl-beta-D-glucosaminyl-(1->3)-beta-D-galactosyl-(1->4)-beta-D-glucosyl-(1<->1')-ceramide + GDP + H(+) [RHEA:48388]
  beta-D-Gal-(1->4)-beta-D-GlcNAc-(1->3)-beta-D-Gal-(1->4)-D-Glc + GDP-beta-L-fucose = beta-D-Gal-(1->4)-[alpha-L-Fuc-(1->3)]-beta-D-GlcNAc-(1->3)-beta-D-Gal-(1->4)-D-Glc + GDP + H(+) [RHEA:77187]
  an alpha-L-Fuc-(1->2)-beta-D-Gal-(1->4)-beta-D-GlcNAc derivative + GDP-beta-L-fucose = an alpha-L-Fuc-(1->2)-beta-D-Gal-(1->4)-[alpha-L-Fuc-(1->3)]-beta-D-GlcNAc derivative + GDP + H(+) [RHEA:77191]
Member. Genes: ENSBJAG00000004502.1 (A0A8C0ATK2), ENSBJAG00000009019.1 (A0A8C0B9B6)
  N(4)-(alpha-D-Man-(1->2)-alpha-D-Man-(1->2)-alpha-D-Man-(1->3)-[alpha-D-Man-(1->2)-alpha-D-Man-(1->3)-[alpha-D-Man-(1->2)-alpha-D-Man-(1->6)]-alpha-D-Man-(1->6)]-beta-D-Man-(1->4)-beta-D-GlcNAc-(1->4)-beta-D-GlcNAc)-L-asparaginyl-[protein] (N-glucan mannose isomer 9A1,2,3B1,2,3) + UDP-alpha-D-glucose = N(4)-(alpha-D-Glc-(1->3)-alpha-D-Man-(1->2)-alpha-D-Man-(1->2)-alpha-D-Man-(1->3)-[alpha-D-Man-(1->2)-alpha-D-Man-(1->3)-[alpha-D-Man-(1->2)-alpha-D-Man-(1->6)]-alpha-D-Man-(1->6)]-beta-D-Man-(1->4)-beta-D-GlcNAc-(1->4)-beta-D-GlcNAc)-L-asparaginyl-[protein] + UDP + H(+) [RHEA:61304]
Member: peptide-O-fucosyltransferase (EC 2.4.1.221). Genes: ENSBJAG00000001634.1 (A0A8B9Z1X0), ENSBJAG00000014049.1 (A0A8C0BSD1)
  L-seryl-[protein] + GDP-beta-L-fucose = 3-O-(alpha-L-fucosyl)-L-seryl-[protein] + GDP + H(+) [RHEA:63644]
  L-threonyl-[protein] + GDP-beta-L-fucose = 3-O-(alpha-L-fucosyl)-L-threonyl-[protein] + GDP + H(+) [RHEA:70491]
Member: peptide-O-fucosyltransferase (EC 2.4.1.221). Genes: ENSBJAG00000001634.1 (A0A8B9ZBM6), ENSBJAG00000006428.1 (A0A8C0AZI0)
  L-threonyl-[protein] + GDP-beta-L-fucose = 3-O-(alpha-L-fucosyl)-L-threonyl-[protein] + GDP + H(+) [RHEA:70491]
  L-seryl-[protein] + GDP-beta-L-fucose = 3-O-(alpha-L-fucosyl)-L-seryl-[protein] + GDP + H(+) [RHEA:63644]
Member: polyprenal reductase (EC 1.3.1.94); 3-oxo-5alpha-steroid 4-dehydrogenase (NADP(+)) (EC 1.3.1.22). Genes: ENSBJAG00000015429.1 (A0A8C0BYC2)
  a di-trans,poly-cis-dolichal + NADP(+) = a di-trans,poly-cis-polyprenal + NADPH + H(+) [RHEA:80727]
  17beta-hydroxy-5alpha-androstan-3-one + NADP(+) = testosterone + NADPH + H(+) [RHEA:50820]
  a 3-oxo-5alpha-steroid + NADP(+) = a 3-oxo-Delta(4)-steroid + NADPH + H(+) [RHEA:54384]
  androst-4-ene-3,17-dione + NADPH + H(+) = 5alpha-androstan-3,17-dione + NADP(+) [RHEA:50816]
Other members. Genes: ENSBJAG00000000062.1 (A0A8B9Z079), ENSBJAG00000001319.1 (A0A8B9Z4E8), ENSBJAG00000003656.1 (A0A8B9Z6V1), ENSBJAG00000002775.1 (A0A8B9Z731), ENSBJAG00000002162.1 (A0A8B9Z747), ENSBJAG00000003396.1 (A0A8B9ZB68), ENSBJAG00000002018.1 (A0A8B9ZC97), ENSBJAG00000004697.1 (A0A8C0ASJ2), ENSBJAG00000008189.1 (A0A8C0B5R7), ENSBJAG00000008202.1 (A0A8C0B628), ENSBJAG00000009965.1 (A0A8C0BCP5), ENSBJAG00000009987.1 (A0A8C0BD01), ENSBJAG00000010107.1 (A0A8C0BDA4), ENSBJAG00000009931.1 (A0A8C0BDR5), ENSBJAG00000010441.1 (A0A8C0BE07), ENSBJAG00000011590.1 (A0A8C0BIQ3), ENSBJAG00000012341.1 (A0A8C0BM11), ENSBJAG00000012915.1 (A0A8C0BMY6), ENSBJAG00000014049.1 (A0A8C0BSJ8), ENSBJAG00000014364.1 (A0A8C0BWA3), ENSBJAG00000015057.1 (A0A8C0BWW8), ENSBJAG00000015299.1 (A0A8C0BXV4), ENSBJAG00000015682.1 (A0A8C0BZS5), ENSBJAG00000004450.1 (A0A8C0HGK2), ENSBJAG00000005652.1 (A0A8C0HI87), ENSBJAG00000006101.1 (A0A8C0HIS0), ENSBJAG00000010753.1 (A0A8C0HMR3), ENSBJAG00000012177.1 (A0A8C0HP81), ENSBJAG00000015380.1 (A0A8C0HRC5), ENSBJAG00000015887.1 (A0A8C0HRU5)

Pathway: protein glycosylation (protein modification) in Buteo japonicus.
